EMBL GEMs Pseudomonas syringae pv tomato str DC3000: Methylglyoxal Metabolism
Organism: Pseudomonas syringae pv tomato str DC3000
4 reactions and 7 genes.
The model file names no subsystems; reactions are grouped by the subsystem or pathway that their identifiers have in BiGG, VMH, KEGG or MetaCyc, so a group may be only a fragment of its pathway.

- Dihydroxyacetone phosphate -> Methylglyoxal + Phosphate in the cytosol. Methylglyoxal synthase (EC 4.2.3.3), encoded by NP_793307.1 (can also be spontaneous).
- H+ + Methylglyoxal + NADPH -> Acetol + NADP+ in the cytosol. Aldose reductase (methylglyoxal) (EC 1.1.1.-), encoded by NP_790200.1 or NP_792303.1 or NP_793474.1.
- Reduced glutathione + Methylglyoxal -> (R)-S-Lactoylglutathione in the cytosol. Lactoylglutathione lyase (EC 4.4.1.5), encoded by NP_792898.1.
- H2O + (R)-S-Lactoylglutathione -> Reduced glutathione + H+ + D-Lactate in the cytosol. Hydroxyacylglutathione hydrolase (EC 3.1.2.6), encoded by NP_789969.1 or NP_793488.1.